L-phenylalanine degradation in Streptomyces curacoi

Class: Amino-acid degradation. Proteins placed by automatic annotation (unreviewed entries).

Sub-pathway: acetoacetate and fumarate from L-phenylalanine
Step 4 of 6: homogentisate 1,2-dioxygenase (EC 1.13.11.5). Genes: hmgA (AQI70_27690, A0A124GXX1)
  homogentisate + O2 = 4-maleylacetoacetate + H(+) [RHEA:15449]

Not placed at a step:
Other members. Genes: AQI70_19570 (A0A117P6V7)
